Pathway: Taurine and hypotaurine metabolism - Acanthaster planci (crown-of-thorns starfish)
KEGG pathway aplc00430
Organism: Acanthaster planci (crown-of-thorns starfish) (Eukaryotes > Animals > other Deuterostomes > Echinoderms)
The steps and any description are KEGG's general ones. This genome's genes are matched to them by orthology.
Class: Metabolism > Metabolism of other amino acids

Reactions:
* L-Cysteine => 3-Sulfino-L-alanine. L-Cysteine + Oxygen <=> 3-Sulfino-L-alanine (R00893, EC 1.13.11.20). Catalysed by cysteine dioxygenase: cdo1 (110979355).
* L-Cysteate => Taurine. L-Cysteate <=> Taurine + CO2 (R01682, EC 4.1.1.15, 4.1.1.29). Catalysed by glutamate decarboxylase: 110977380; sulfinoalanine decarboxylase / aspartate 1-decarboxylase: 110974867.
* Taurine => 5-L-Glutamyl-taurine. (5-L-Glutamyl)-peptide + Taurine <=> Peptide + 5-L-Glutamyl-taurine (R01687, EC 2.3.2.2). Catalysed by gamma-glutamyltranspeptidase / glutathione hydrolase: 110980857; gamma-glutamyltranspeptidase / glutathione hydrolase / leukotriene-C4 hydrolase: 110976947, 110977001, ggt7 (110979564), 110984839, 110987616, 110987626, 110987897, 110989061, 110989080, 110989081, 110989082.
* Taurine => Taurocholate. Choloyl-CoA + Taurine <=> CoA + Taurocholate (R03720, EC 2.3.1.65). Catalysed by bile acid-CoA:amino acid N-acyltransferase: 110981446, 110989383, 110991145.
* 3-Sulfino-L-alanine => Hypotaurine. 3-Sulfino-L-alanine <=> Hypotaurine + CO2 (R02466, EC 4.1.1.15, 4.1.1.29). Catalysed by glutamate decarboxylase: 110977380; sulfinoalanine decarboxylase / aspartate 1-decarboxylase: 110974867.
* Hypotaurine => Taurine. Hypotaurine + NADPH + H+ + Oxygen <=> Taurine + NADP+ + H2O (R12959, EC 1.8.1.-). Catalysed by dimethylaniline monooxygenase (N-oxide forming) / hypotaurine monooxygenase: 110974943, 110977908, 110978474, 110979092, wdr45b (110986123), 110987020, 110989004, 110989006, 110989017, 110989019.
* Cysteamine => Hypotaurine. Cysteamine + Oxygen <=> Hypotaurine (R02467, EC 1.13.11.19). Catalysed by cysteamine dioxygenase: ado (110977046).

Compounds on the reference map, across all species:
Pyruvate; Acetyl-CoA; L-Glutamate; 2-Oxoglutarate; Acetate; L-Alanine; Acetaldehyde; Sulfite; L-Cysteine; Acetyl phosphate; Taurine; L-Cysteate; Hypotaurine; Sulfoacetaldehyde; 3-Sulfino-L-alanine; Cysteamine; Taurocyamine; N-Phosphotaurocyamine; Taurocholate; 2-Hydroxyethanesulfonate; 5-L-Glutamyl-taurine; Aminoacetaldehyde; Sulfoacetate; Sulfoacetyl-CoA

Related pathways:
* Cysteine and methionine metabolism; Glutathione metabolism; Pyruvate metabolism; Sulfur metabolism
